Mannan Metabolism in Clostridium cellulovorans 743B
Subsystem of EMBL GEMs Clostridium cellulovorans 743B, a genome-scale metabolic model of Clostridium cellulovorans 743B. It holds 9 reactions and 3 genes.
The model file names no subsystems; reactions are grouped by the subsystem or pathway that their identifiers have in BiGG, VMH, KEGG or MetaCyc, so a group may be only a fragment of its pathway.

1. Hydrolysis of galactomannan (extracellular)
   149 H2O + Galactomannan (n=600 repeat units mannose, alpha-1,4 man) -> 150 Galactomannan(n=4 repeat units mannose, alpha-1,4 man)  (extracellular space)
   Genes: WP_010075885.1

2. Hydrolysis of galactomannan (extracellular)
   99 H2O + Galactomannan (n=600 repeat units mannose, alpha-1,4 man) -> 100 Galactomannan(n=6 repeat units mannose, alpha-1,4 man)  (extracellular space)
   Genes: WP_010075885.1

3. Hydrolysis of galactomannan (extracellular)
   124 H2O + Galactomannan (n=600 repeat units mannose, alpha-1,4 man) -> 75 Galactomannan(n=4 repeat units mannose, alpha-1,4 man) + 50 Galactomannan(n=6 repeat units mannose, alpha-1,4 man)  (extracellular space)
   Genes: WP_010075885.1

4. Hydrolysis of glucomannan (extracellular)
   149 H2O + Glucomannan (n=600 repeat units, glc beta-1,4 man) -> 150 Glucomannan (n=4 repeat units, glc beta-1,4 man)  (extracellular space)
   Genes: WP_010073536.1 and WP_010075885.1

5. Hydrolysis of glucomannan (extracellular)
   99 H2O + Glucomannan (n=600 repeat units, glc beta-1,4 man) -> 100 Glucomannan (n=6 repeat units, glc beta-1,4 man)  (extracellular space)
   Genes: WP_010073536.1 and WP_010075885.1

6. Hydrolysis of glucomannan (extracellular)
   124 H2O + Glucomannan (n=600 repeat units, glc beta-1,4 man) -> 75 Glucomannan (n=4 repeat units, glc beta-1,4 man) + 50 Glucomannan (n=6 repeat units, glc beta-1,4 man)  (extracellular space)
   Genes: WP_010073536.1 and WP_010075885.1

7. Mannase
   H2O + Mannotetraose -> D-Mannose + Mannotriose (beta-1,4)  (cytosol)
   Genes: WP_010073275.1

8. Mannase
   H2O + Mannotriose (beta-1,4) -> D-Mannose + Mannobiose (beta-1,4)  (cytosol)
   Genes: WP_010073275.1

9. Mannase
   H2O + Mannobiose (beta-1,4) -> 2 D-Mannose  (cytosol)
   Genes: WP_010073275.1

Genes: WP_010075885.1, WP_010073536.1, WP_010073275.1